Valine, leucine and isoleucine degradation - Bacillus selenitireducens
KEGG pathway bse00280
Organism: Bacillus selenitireducens (Prokaryotes > Bacteria > Bacilli > Salisediminibacterium)
Genes are placed on KEGG's reference pathway by orthology. The organism may not use every step.
Class: Metabolism > Amino acid metabolism

Reactions
* L-Leucine <=> 4-Methyl-2-oxopentanoate. L-Leucine + 2-Oxoglutarate <=> 4-Methyl-2-oxopentanoate + L-Glutamate (R01090, EC 2.6.1.42). Catalysed by branched-chain amino acid aminotransferase: Bsel_1960, Bsel_2527.
* 4-Methyl-2-oxopentanoate + Thiamin diphosphate => 3-Methyl-1-hydroxybutyl-ThPP. 4-Methyl-2-oxopentanoate + Thiamin diphosphate <=> 3-Methyl-1-hydroxybutyl-ThPP + CO2 (R07601, EC 1.2.4.4). Catalysed by 2-oxoisovalerate dehydrogenase E1 component subunit alpha: Bsel_2253; 2-oxoisovalerate dehydrogenase E1 component subunit beta: Bsel_2252.
* 3-Methyl-1-hydroxybutyl-ThPP + Enzyme N6-(lipoyl)lysine <=> [Dihydrolipoyllysine-residue (2-methylpropanoyl)transferase] S-(3-methylbutanoyl)dihydrolipoyllysine + Thiamin diphosphate (R07602, EC 1.2.4.4). Catalysed by 2-oxoisovalerate dehydrogenase E1 component subunit alpha: Bsel_2253; 2-oxoisovalerate dehydrogenase E1 component subunit beta: Bsel_2252.
* [Dihydrolipoyllysine-residue (2-methylpropanoyl)transferase] S-(3-methylbutanoyl)dihydrolipoyllysine => 3-Methylbutanoyl-CoA + Enzyme N6-(dihydrolipoyl)lysine. 3-Methylbutanoyl-CoA + Enzyme N6-(dihydrolipoyl)lysine <=> CoA + [Dihydrolipoyllysine-residue (2-methylpropanoyl)transferase] S-(3-methylbutanoyl)dihydrolipoyllysine (R04097, EC 2.3.1.168). Catalysed by 2-oxoisovalerate dehydrogenase E2 component (dihydrolipoyl transacylase): Bsel_2251.
* Enzyme N6-(dihydrolipoyl)lysine => Enzyme N6-(lipoyl)lysine. Enzyme N6-(dihydrolipoyl)lysine + NAD+ <=> Enzyme N6-(lipoyl)lysine + NADH + H+ (R07618, EC 1.8.1.4). Catalysed by dihydrolipoyl dehydrogenase: Bsel_1605, Bsel_2254.
* Propanoyl-CoA => (S)-Methylmalonyl-CoA. ATP + Propanoyl-CoA + HCO3- <=> ADP + Orthophosphate + (S)-Methylmalonyl-CoA (R01859, EC 6.4.1.3). Catalysed by propionyl-CoA carboxylase beta subunit: Bsel_2244.
* (R)-Methylmalonyl-CoA <=> Succinyl-CoA (R00833, EC 5.4.99.2). Catalysed by methylmalonyl-CoA mutase, N-terminal domain: Bsel_2246; methylmalonyl-CoA mutase, C-terminal domain: Bsel_2245.
* L-Leucine <=> 4-Methyl-2-oxopentanoate. L-Leucine + H2O + NAD+ <=> 4-Methyl-2-oxopentanoate + Ammonia + NADH + H+ (R01088, EC 1.4.1.9). Catalysed by leucine dehydrogenase: Bsel_2256.
* 3-Methyl-2-oxobutanoic acid + Thiamin diphosphate => 2-Methyl-1-hydroxypropyl-ThPP. 3-Methyl-2-oxobutanoic acid + Thiamin diphosphate <=> 2-Methyl-1-hydroxypropyl-ThPP + CO2 (R07599, EC 1.2.4.4). Catalysed by 2-oxoisovalerate dehydrogenase E1 component subunit alpha: Bsel_2253; 2-oxoisovalerate dehydrogenase E1 component subunit beta: Bsel_2252.
* 2-Methyl-1-hydroxypropyl-ThPP + Enzyme N6-(lipoyl)lysine <=> [Dihydrolipoyllysine-residue (2-methylpropanoyl)transferase] S-(2-methylpropanoyl)dihydrolipoyllysine + Thiamin diphosphate (R07600, EC 1.2.4.4). Catalysed by 2-oxoisovalerate dehydrogenase E1 component subunit alpha: Bsel_2253; 2-oxoisovalerate dehydrogenase E1 component subunit beta: Bsel_2252.
* (S)-3-Methyl-2-oxopentanoic acid + Thiamin diphosphate => 2-Methyl-1-hydroxybutyl-ThPP. (S)-3-Methyl-2-oxopentanoic acid + Thiamin diphosphate <=> 2-Methyl-1-hydroxybutyl-ThPP + CO2 (R07603, EC 1.2.4.4). Catalysed by 2-oxoisovalerate dehydrogenase E1 component subunit alpha: Bsel_2253; 2-oxoisovalerate dehydrogenase E1 component subunit beta: Bsel_2252.
* Enzyme N6-(lipoyl)lysine + 2-Methyl-1-hydroxybutyl-ThPP => [Dihydrolipoyllysine-residue (2-methylpropanoyl)transferase] S-(2-methylbutanoyl)dihydrolipoyllysine + Thiamin diphosphate. 2-Methyl-1-hydroxybutyl-ThPP + Enzyme N6-(lipoyl)lysine <=> [Dihydrolipoyllysine-residue (2-methylpropanoyl)transferase] S-(2-methylbutanoyl)dihydrolipoyllysine + Thiamin diphosphate (R07604, EC 1.2.4.4). Catalysed by 2-oxoisovalerate dehydrogenase E1 component subunit alpha: Bsel_2253; 2-oxoisovalerate dehydrogenase E1 component subunit beta: Bsel_2252.
* [Dihydrolipoyllysine-residue (2-methylpropanoyl)transferase] S-(2-methylbutanoyl)dihydrolipoyllysine => (S)-2-Methylbutanoyl-CoA + Enzyme N6-(dihydrolipoyl)lysine. (S)-2-Methylbutanoyl-CoA + Enzyme N6-(dihydrolipoyl)lysine <=> CoA + [Dihydrolipoyllysine-residue (2-methylpropanoyl)transferase] S-(2-methylbutanoyl)dihydrolipoyllysine (R03174, EC 2.3.1.168). Catalysed by 2-oxoisovalerate dehydrogenase E2 component (dihydrolipoyl transacylase): Bsel_2251.
* (S)-2-Methylbutanoyl-CoA => 2-Methylbut-2-enoyl-CoA. (S)-2-Methylbutanoyl-CoA + Acceptor <=> 2-Methylbut-2-enoyl-CoA + Reduced acceptor (R03172, EC 1.3.8.1). Catalysed by butyryl-CoA dehydrogenase: Bsel_3188.
* 2-Methylacetoacetyl-CoA => Propanoyl-CoA + Acetyl-CoA. Propanoyl-CoA + Acetyl-CoA <=> CoA + 2-Methylacetoacetyl-CoA (R00927, EC 2.3.1.16). Catalysed by acetyl-CoA acyltransferase: Bsel_1141.
* Acetyl-CoA <=> Acetoacetyl-CoA. 2 Acetyl-CoA <=> CoA + Acetoacetyl-CoA (R00238, EC 2.3.1.16, 2.3.1.9). Catalysed by acetyl-CoA C-acetyltransferase: Bsel_3191; acetyl-CoA acyltransferase: Bsel_1141.
* [Dihydrolipoyllysine-residue (2-methylpropanoyl)transferase] S-(2-methylpropanoyl)dihydrolipoyllysine => 2-Methylpropanoyl-CoA + Enzyme N6-(dihydrolipoyl)lysine. 2-Methylpropanoyl-CoA + Enzyme N6-(dihydrolipoyl)lysine <=> CoA + [Dihydrolipoyllysine-residue (2-methylpropanoyl)transferase] S-(2-methylpropanoyl)dihydrolipoyllysine (R02662, EC 2.3.1.168). Catalysed by 2-oxoisovalerate dehydrogenase E2 component (dihydrolipoyl transacylase): Bsel_2251.
* 2-Methylpropanoyl-CoA => 2-Methylprop-2-enoyl-CoA. 2-Methylpropanoyl-CoA + Acceptor <=> 2-Methylprop-2-enoyl-CoA + Reduced acceptor (R02661, EC 1.3.8.1). Catalysed by butyryl-CoA dehydrogenase: Bsel_3188.
* (S)-Methylmalonate semialdehyde => Methylmalonate. (S)-Methylmalonate semialdehyde + NAD+ + H2O <=> Methylmalonate + NADH + H+ (R03869, EC 1.2.1.3). Catalysed by aldehyde dehydrogenase (NAD+): Bsel_2781.
* L-Valine <=> 3-Methyl-2-oxobutanoic acid. L-Valine + 2-Oxoglutarate <=> 3-Methyl-2-oxobutanoic acid + L-Glutamate (R01214, EC 2.6.1.42). Catalysed by branched-chain amino acid aminotransferase: Bsel_1960, Bsel_2527.
* L-Valine <=> 3-Methyl-2-oxobutanoic acid. L-Valine + H2O + NAD+ <=> 3-Methyl-2-oxobutanoic acid + Ammonia + NADH + H+ (R01434, EC 1.4.1.9). Catalysed by leucine dehydrogenase: Bsel_2256.
* L-Isoleucine <=> (S)-3-Methyl-2-oxopentanoic acid. L-Isoleucine + 2-Oxoglutarate <=> (S)-3-Methyl-2-oxopentanoic acid + L-Glutamate (R02199, EC 2.6.1.42). Catalysed by branched-chain amino acid aminotransferase: Bsel_1960, Bsel_2527.
